2697499.4 (emmamglass/ProbioticsAndWomensHealth): Xylene degradation
Organism: Dietzia massiliensis
3 reactions and 2 genes.
The model file names no subsystems; reactions are grouped by the subsystem or pathway that their identifiers have in BiGG, VMH, KEGG or MetaCyc, so a group may be only a fragment of its pathway.
The model names genes by KEGG entries, such as dit:C3V38_12605. These are probably homologs, not this organism's own genes.

1. 2-Hydroxy-5-Methyl-Cis,Cis-Muconate 2-Oxo-5-Methyl-Cis-Muconate Isomerase, EC 5.3.2.-
   2-Hydroxy-5-methyl-cis,cis-muconate <=> 2-Oxo-5-methyl-cis-muconate  (cytosol)
   Genes: dit:C3V38_12605

2. 4-Methylcatechol:oxygen 2,3-oxidoreductase(decyclizing), EC 1.13.11.2
   4-Methylcatechol + O2 => 2-Hydroxy-5-methyl-cis,cis-muconic semialdehyde + H+  (cytosol)
   Genes: dit:C3V38_07255

3. 3-Methylcatechol:oxygen 2,3-oxidoreductase(decyclizing), EC 1.13.11.2
   3-Methylcatechol + O2 => 2-Hydroxy-6-oxo-hept-2,4-dienoate + H+  (cytosol)
   Genes: dit:C3V38_07255